Alpha-ribazole biosynthesis in Azorhizobium caulinodans ORS 571

Class: Nucleoside biosynthesis. Proteins placed by automatic annotation (unreviewed entries).

Sub-pathway: alpha-ribazole from 5,6-dimethylbenzimidazole
Step 1 of 2: nicotinate-nucleotide--dimethylbenzimidazole phosphoribosyltransferase (EC 2.4.2.21). Genes: cobT (AZC_3909, A8IKH5)
  5,6-dimethylbenzimidazole + nicotinate beta-D-ribonucleotide = alpha-ribazole 5'-phosphate + nicotinate + H(+) [RHEA:11196]
